Organism: Lonicera japonica
Source: MapMan bin assignment (PLAZA 5.0)

Genes assigned to this bin (1):
- Lj2C525G9

MapMan bin: RNA biosynthesis > RNA polymerase II-dependent transcription > transcription elongation > ELONGATOR transcription elongation complex > component ELP4
Identifier: 15.3.5.2.4
Parent bin: RNA biosynthesis > RNA polymerase II-dependent transcription > transcription elongation > ELONGATOR transcription elongation complex
